Urea cycle in Thrips palmi

Class: Nitrogen metabolism. Proteins placed by automatic annotation (unreviewed entries).

Sub-pathway: L-ornithine and urea from L-arginine
Step 1 of 1: arginase (EC 3.5.3.1). Genes: LOC117645025 (A0A6P8YLL5)
  L-arginine + H2O = urea + L-ornithine [RHEA:20569]
